Organism: Homo sapiens

Components:
- TRAF3IP2 (E3 ubiquitin ligase TRAF3IP2, UniProt O43734)
- CREG1 (Protein CREG1, UniProt O75629)
- BCAR3 (Breast cancer anti-estrogen resistance protein 3, UniProt O75815)
- OR5F1 (Olfactory receptor 5F1, UniProt O95221)
- RASAL1 (RasGAP-activating-like protein 1, UniProt O95294)
- BCAR1 (Breast cancer anti-estrogen resistance protein 1, UniProt P56945)
- NEDD9 (Enhancer of filamentation 1, UniProt Q14511)
- BEX5 (Protein BEX5, UniProt Q5H9J7)
- CCDC25 (Coiled-coil domain-containing protein 25, UniProt Q86WR0)
- SH2D3C (SH2 domain-containing protein 3C, UniProt Q8N5H7)
- SH2D3A (SH2 domain-containing protein 3A, UniProt Q9BRG2)

hu.MAP: huMAP3_11686.1
Evidence: machine learning method evidence used in automatic assertion (ECO:0008004)

Complex: Predicted complex BCAR1-BCAR3-BEX5-CCDC25 and others
Complex Portal accession: CPX-20182